Cornified envelope formation - Algoriphagus halophytocola
KEGG pathway ahao04382
Organism: Algoriphagus halophytocola (Prokaryotes > Bacteria > Bacteroidota > Algoriphagus)
The steps and any description are KEGG's general ones. This genome's genes are matched to them by orthology.
Only part of this genome's gene assignments is listed here.
Class: Organismal Systems > Development and regeneration

Genes:
- hutH (OM944_06160): histidine ammonia-lyase [K01745; EC 4.3.1.3]
